Pathway: Mannose type O-glycan biosynthesis - Janibacter limosus
KEGG pathway jli00515
Organism: Janibacter limosus (Prokaryotes > Bacteria > Actinomycetota > Janibacter)
The steps and any description are KEGG's general ones. This genome's genes are matched to them by orthology.
Only part of this genome's gene assignments is listed here.
Class: Metabolism > Glycan biosynthesis and metabolism

Biosynthesis of mammalian O-mannosyl glycans is initiated by the transfer of mannose from mannose-P-Dol to serine or threonine residue, followed by extensions with N-acetylglucosamine (GlcNAc) and galactose (Gal) to generate core M1, M2 and M3 glycans. Core M1 and M2 glycans can then be further attached by fucose residues, sialic acid terminals and sulfatded glucuroinc acid terminals. Core M3 glycan is involved in the synthesis of alpha-dystroglycan, a heavily glycosylated protein found in muscle and brain tissues. Core M3 glycan contains a tandem repeat of ribitol 5-phosphate (Rbo5P) and -alpha3-GlcA-beta3-Xyl- repeating structures. Defects of genes encoding core glycans and modified core M3 glycans are associated with various congenital diseases, such as muscular dystrophies caused by reduced O-mannosylation of alpha-dystroglycan in skeletal muscles.

## Reactions
- Dolichyl phosphate D-mannose + [Protein]-L-serine => (Man)1 (Ser/Thr)1. Dolichyl phosphate D-mannose + [Protein]-L-serine <=> Dolichyl phosphate + G13027 (R07620, EC 2.4.1.109). Catalysed by dolichyl-phosphate-mannose-protein mannosyltransferase: EXU32_12795.
